Organism: Phyllostachys edulis
Source: MapMan bin assignment (PLAZA 5.0)

Arabinogalactan-protein (74):
PH02Gene50585, PH02Gene01365, PH02Gene04258, PH02Gene08747, PH02Gene08743, PH02Gene32613, PH02Gene08904, PH02Gene04259, PH02Gene04017, PH02Gene19343, PH02Gene21938, PH02Gene06714, PH02Gene18743, PH02Gene09890, PH02Gene11925, PH02Gene16443, PH02Gene10132, PH02Gene50043, PH02Gene23061, PH02Gene19581, PH02Gene01930, PH02Gene04488, PH02Gene12175, PH02Gene27151, PH02Gene03738,
PH02Gene12170, PH02Gene15721, PH02Gene15775, PH02Gene07528, PH02Gene33534, PH02Gene05569, PH02Gene22503, PH02Gene17681, PH02Gene39867, PH02Gene05438, PH02Gene23882, PH02Gene11652, PH02Gene15937, PH02Gene43077, PH02Gene40668, PH02Gene42855, PH02Gene46534, PH02Gene21545, PH02Gene18127, PH02Gene37552, PH02Gene02404, PH02Gene04985, PH02Gene16327, PH02Gene05963, PH02Gene08401,
PH02Gene15190, PH02Gene07598, PH02Gene25833, PH02Gene06688, PH02Gene44669, PH02Gene48453, PH02Gene00589, PH02Gene08147, PH02Gene44294, PH02Gene01244, PH02Gene16326, PH02Gene27643, PH02Gene21944, PH02Gene11876, PH02Gene45831, PH02Gene06716, PH02Gene40552, PH02Gene15579, PH02Gene29932, PH02Gene36190, PH02Gene12804, PH02Gene36188, PH02Gene20494, PH02Gene24529

Extensin (25):
PH02Gene06725, PH02Gene07343, PH02Gene08751, PH02Gene09058, PH02Gene09448, PH02Gene11867, PH02Gene12009, PH02Gene12178, PH02Gene13052, PH02Gene14351, PH02Gene18534, PH02Gene19322, PH02Gene24365, PH02Gene25043, PH02Gene28039, PH02Gene29491, PH02Gene29631, PH02Gene29765, PH02Gene30167, PH02Gene30507, PH02Gene38207, PH02Gene46058, PH02Gene47357, PH02Gene48698, PH02Gene49311

MapMan bin: Cell wall organisation > cell wall proteins > hydroxyproline-rich glycoprotein activities
Identifier: 21.4.1
Parent bin: Cell wall organisation > cell wall proteins
Child terms with annotated genes: Cell wall organisation > cell wall proteins > hydroxyproline-rich glycoprotein activities > arabinogalactan-protein activities (74); Cell wall organisation > cell wall proteins > hydroxyproline-rich glycoprotein activities > extensin activities (25)
